One subsystem of EMBL GEMs Phaeospirillum molischianum DSM 120, a genome-scale metabolic model of Phaeospirillum molischianum DSM 120: 22 reactions and 25 genes.
The model file names no subsystems; reactions are grouped by the subsystem or pathway that their identifiers have in BiGG, VMH, KEGG or MetaCyc, so a group may be only a fragment of its pathway.

1. 3-deoxy-D-arabino-heptulosonate 7-phosphate synthetase, EC 2.5.1.54
   D-Erythrose 4-phosphate + H2O + Phosphoenolpyruvate => 2-Dehydro-3-deoxy-D-arabino-heptonate 7-phosphate + Phosphate  (cytosol)
   Genes: WP_002726283.1

2. 3-dehydroquinate synthase, EC 4.2.3.4
   2-Dehydro-3-deoxy-D-arabino-heptonate 7-phosphate => 3-Dehydroquinate + Phosphate  (cytosol)
   Genes: WP_040567615.1

3. 3-dehydroquinate dehydratase, irreversible, EC 4.2.1.10
   3-Dehydroquinate => 3-Dehydroshikimate + H2O  (cytosol)
   Genes: WP_002727874.1

4. Shikimate dehydrogenase, EC 1.1.1.282
   3-Dehydroshikimate + H+ + NADPH <=> NADP+ + Shikimate  (cytosol)
   Genes: WP_002728912.1

5. Shikimate kinase, EC 2.7.1.71
   ATP + Shikimate => ADP + H+ + Shikimate 5-phosphate  (cytosol)
   Genes: WP_051002466.1

6. 3-phosphoshikimate 1-carboxyvinyltransferase, EC 2.5.1.19
   Phosphoenolpyruvate + Shikimate 5-phosphate <=> 5-O-(1-Carboxyvinyl)-3-phosphoshikimate + Phosphate  (cytosol)
   Genes: WP_040567413.1

7. Chorismate synthase, EC 4.2.3.5
   5-O-(1-Carboxyvinyl)-3-phosphoshikimate => Chorismate + Phosphate  (cytosol)
   Genes: WP_002729661.1

8. Anthranilate synthase, EC 4.1.3.27
   Chorismate + L-Glutamine => Anthranilate + L-Glutamate + H+ + Pyruvate  (cytosol)
   Genes: WP_040567232.1 or (WP_002725686.1 and WP_002729931.1)

9. Anthranilate phosphoribosyltransferase, EC 2.4.2.18
   Anthranilate + 5-Phospho-alpha-D-ribose 1-diphosphate => Diphosphate + N-(5-Phospho-D-ribosyl)anthranilate  (cytosol)
   Genes: WP_002725684.1

10. Phosphoribosylanthranilate isomerase (irreversible), EC 5.3.1.24
   N-(5-Phospho-D-ribosyl)anthranilate => 1-(2-Carboxyphenylamino)-1-deoxy-D-ribulose 5-phosphate  (cytosol)
   Genes: WP_051002412.1

11. Indole-3-glycerol-phosphate synthase, EC 4.1.1.48
   1-(2-Carboxyphenylamino)-1-deoxy-D-ribulose 5-phosphate + H+ => C'-(3-Indolyl)-glycerol 3-phosphate + CO2 + H2O  (cytosol)
   Genes: WP_002725682.1

12. Tryptophan synthase (indoleglycerol phosphate), EC 4.2.1.20
   C'-(3-Indolyl)-glycerol 3-phosphate + L-Serine => Glyceraldehyde 3-phosphate + H2O + L-Tryptophan  (cytosol)
   Genes: WP_002727901.1 and WP_040566386.1

13. Tryptophan synthase (indoleglycerol phosphate), EC 4.2.1.20
   C'-(3-Indolyl)-glycerol 3-phosphate => Glyceraldehyde 3-phosphate + Indole  (cytosol)
   Genes: WP_002727901.1

14. Tryptophan synthase (indole), EC 4.2.1.20
   Indole + L-Serine => H2O + L-Tryptophan  (cytosol)
   Genes: WP_040566386.1

15. Phenylalanine transaminase, EC 2.6.1.9
   2-Oxoglutarate + L-Phenylalanine <=> L-Glutamate + Phenylpyruvate  (cytosol)
   Genes: WP_002726882.1 or WP_002729127.1 or WP_002729855.1 or WP_002730329.1 or WP_002730975.1

16. Tyrosine transaminase, EC 2.6.1.1, 2.6.1.5, 2.6.1.57
   2-Oxoglutarate + L-Tyrosine <=> 3-(4-Hydroxyphenyl)pyruvate + L-Glutamate  (cytosol)
   Genes: WP_002729127.1 or WP_002729855.1 or WP_002730329.1 or WP_002730975.1

17. Indolepyruvate ferredoxin oxidoreductase (hydroxyphenylpyvurate)
   3-(4-Hydroxyphenyl)pyruvate + CoA + Ferredoxin (oxidized form 4:2) <=> CO2 + H+ + 4 Hydroxyphenylacetyl CoA C29H42N7O18P3S + Ferredoxin (reduced form 4:2)  (cytosol)
   Genes: WP_002728362.1 and WP_002728364.1

18. Indolepyruvate ferredoxin oxidoreductase (phenylpyvurate)
   CoA + Phenylpyruvate + Ferredoxin (oxidized form 4:2) <=> CO2 + H+ + Phenylacetyl-CoA + Ferredoxin (reduced form 4:2)  (cytosol)
   Genes: WP_002728362.1 and WP_002728364.1

19. Indolepyruvate ferredoxin oxidoreductase
   CoA + Indolepyruvate + Ferredoxin (oxidized form 4:2) <=> CO2 + H+ + Ferredoxin (reduced form 4:2) + S-2-(indol-3-yl)acetyl-CoA  (cytosol)
   Genes: WP_002728362.1 and WP_002728364.1

20. Chorismate mutase, EC 5.4.99.5
   Chorismate => Prephenate  (cytosol)
   Genes: WP_002730328.1 or WP_040566636.1

21. Prephenate dehydrogenase, EC 1.3.1.12
   NAD+ + Prephenate => 3-(4-Hydroxyphenyl)pyruvate + CO2 + NADH  (cytosol)
   Genes: WP_002730331.1 or WP_040567413.1

22. Prephenate dehydratase, EC 4.2.1.91
   H+ + Prephenate => CO2 + H2O + Phenylpyruvate  (cytosol)
   Genes: WP_002730328.1 or WP_040566636.1

Genes: WP_002725684.1, WP_040567232.1, WP_002725686.1, WP_002729931.1, WP_002730328.1, WP_040566636.1, WP_002729661.1, WP_002726283.1, WP_040567615.1, WP_002727874.1, WP_002725682.1, WP_002728362.1, WP_002728364.1, WP_002726882.1, WP_002729127.1, WP_002729855.1, WP_002730329.1, WP_002730975.1, WP_002730331.1, WP_040567413.1, WP_051002412.1, WP_002728912.1, WP_051002466.1, WP_002727901.1, WP_040566386.1

Subsystem: Tyrosine, Tryptophan, and Phenylalanine Metabolism